A KEGG organism pathway
Organism: Caballeronia cordobensis (Prokaryotes > Bacteria > Betaproteobacteria > Caballeronia)
Projected from a reference pathway through KEGG orthologs, so not all of it need apply to this organism.

Reactions
  (3S,6R)-6-Isopropenyl-3-methyl-2-oxo-oxepanone => (5R)-6-Hydroxy-5-isopropenyl-2-methylhexanoate. (3S,6R)-6-Isopropenyl-3-methyl-2-oxo-oxepanone + H2O <=> (5R)-6-Hydroxy-5-isopropenyl-2-methylhexanoate (R06391, EC 3.1.1.83). Catalysed by epsilon-lactone hydrolase: BRPE67_CCDS00350, BRPE67_ACDS02710.
  (4R,7R)-4-Isopropenyl-7-methyl-2-oxo-oxepanone => (3R)-6-Hydroxy-3-isopropenyl-heptanoate. (4R,7R)-4-Isopropenyl-7-methyl-2-oxo-oxepanone + H2O <=> (3R)-6-Hydroxy-3-isopropenyl-heptanoate (R06390, EC 3.1.1.83). Catalysed by epsilon-lactone hydrolase: BRPE67_CCDS00350, BRPE67_ACDS02710.
  Perillyl aldehyde => Perillic acid. Perillyl aldehyde + H2O + NAD+ <=> Perillic acid + NADH + H+ (R06366, EC 1.2.1.3). Catalysed by aldehyde dehydrogenase (NAD+): BRPE67_CCDS14410, BRPE67_ACDS20790, BRPE67_CCDS13780, BRPE67_CCDS02050, BRPE67_CCDS01390, BRPE67_BCDS14650, BRPE67_CCDS01880, badh (BRPE67_BCDS08400), BRPE67_DCDS07620, BRPE67_CCDS00220.
  (3S,6S)-6-Isopropenyl-3-methyl-2-oxo-oxepanone => (5S)-6-Hydroxy-5-isopropenyl-2-methylhexanoate. (3S,6S)-6-Isopropenyl-3-methyl-2-oxo-oxepanone + H2O <=> (5S)-6-Hydroxy-5-isopropenyl-2-methylhexanoate (R06393, EC 3.1.1.83). Catalysed by epsilon-lactone hydrolase: BRPE67_CCDS00350, BRPE67_ACDS02710.
  (4S,7R)-4-Isopropenyl-7-methyl-2-oxo-oxepanone => (3S)-6-Hydroxy-3-isopropenyl-heptanoate. (4S,7R)-4-Isopropenyl-7-methyl-2-oxo-oxepanone + H2O <=> (3S)-6-Hydroxy-3-isopropenyl-heptanoate (R06392, EC 3.1.1.83). Catalysed by epsilon-lactone hydrolase: BRPE67_CCDS00350, BRPE67_ACDS02710.

Name of this pathway: Limonene and pinene degradation - Caballeronia cordobensis
KEGG pathway bue00903
Class: Metabolism > Metabolism of terpenoids and polyketides
